Pathway: beta-Lactam resistance - Burkholderia cenocepacia H111
KEGG pathway bceo01501
Organism: Burkholderia cenocepacia H111 (Prokaryotes > Bacteria > Betaproteobacteria > Burkholderia)
Genes are placed on KEGG's reference pathway by orthology. The organism may not use every step.
Class: Human Diseases > Drug resistance: antimicrobial

Interactions and regulation (reference wiring, genes placed by orthology)
  Key: -> activation, -| inhibition, => induced expression, =| repressed expression, --- binding, -+- dissociation, ..> indirect effect, -/- lost interaction, ... state change.
  UDPMurNAc(oyl-L-Ala-D-gamma-Glu-L-Lys-D-Ala-D-Ala) -| penR
  penR =| ampC/I35_5657 [ampC]
  I35_6202 [ompU]/I35_4559 [ompU] -> beta-Lactam antibiotics
  beta-Lactam antibiotics -| mrcA group (mrcA, I35_6529 [mrcA], I35_1944 [mrcA], I35_6356 [mrcA], I35_5343 [mrcA]); ftsI/I35_5214 [ftsI]; the complex of bpeB group (bpeB, amrB, adeB, I35_7755 [acrB]) + bpeA group (bpeA, amrA, adeA, I35_7754 [acrA]) + oprB group (oprB, I35_5165 [tolC], I35_5743 [tolC], I35_1587 [oprM], I35_2677 [oprM], I35_7756 [oprM], I35_5969 [oprM], I35_4845 [oprM])
  beta-Lactam antibiotics -> I35_3174 [ampG]; oppA group (oppA, oppB, oppC, oppD, oppF) (indirect effect)
  oppA group -> nagZ (indirect effect)
  I35_3174 [ampG] -> nagZ (indirect effect)
  nagZ -| penR (indirect effect)
  I35_1584 [mexZ] =| amrA; amrB
  I35_4110 [adeS] -> adeA; adeB (indirect effect)
  ampC/I35_5657 [ampC] -| beta-Lactam antibiotics
  I35_4298 [oxa] -| beta-Lactam antibiotics
  penA/I35_5657 [ampC] -| beta-Lactam antibiotics
  I35_4111 [adeR]/I35_5970 [adeR]/I35_4844 [adeR] -> adeA; adeB (indirect effect)

Genes
  I35_6202: Outer membrane protein (porin) [K08720]
  I35_4559: Outer membrane porin protein 32 precursor [K08720]
  I35_3174: AmpG permease [K08218]
  nagZ (I35_1007): Beta N-acetyl-glucosaminidase [K01207; EC 3.2.1.52]
  penR (I35_6048): LysR family transcriptional regulator [K17850]
  ampC (I35_7154): Beta-lactamase [K01467; EC 3.5.2.6]
  I35_5657: Beta-lactamase class A [K01467, K17836; EC 3.5.2.6, 3.5.2.6]
  oppA (I35_6613): Oligopeptide ABC transporter, periplasmic oligopeptide-binding protein OppA (TC 3.A.1.5.1) [K15580]
  oppB (I35_6612): Oligopeptide transport system permease protein OppB (TC 3.A.1.5.1) [K15581]
  oppC (I35_6611): Oligopeptide transport system permease protein OppC (TC 3.A.1.5.1) [K15582]
  oppD (I35_6610): Oligopeptide transport ATP-binding protein OppD (TC 3.A.1.5.1) [K15583]
  oppF (I35_6609): Oligopeptide transport ATP-binding protein OppF (TC 3.A.1.5.1) [K10823]
  penA (I35_6047): Beta-lactamase [K17836; EC 3.5.2.6]
  I35_1584: transcription repressor of multidrug efflux pump acrAB operon, TetR (AcrR) family [K18129]
  amrA (I35_1585): RND efflux system, membrane fusion protein [K18094]
  amrB (I35_1586): RND efflux system, inner membrane transporter [K18095]
  bpeA (I35_7889): multidrug efflux system transport protein [K03585]
  I35_7754: RND efflux system, membrane fusion protein CmeA [K03585]
  bpeA (I35_2679): RND efflux system, membrane fusion protein CmeA [K03585]
  bpeB (I35_7888): multidrug efflux system transporter protein [K18138]
  bpeB (I35_2678): RND efflux system, inner membrane transporter CmeB [K18138]
  I35_7755: RND efflux system, inner membrane transporter CmeB [K18138]
  I35_1587: RND efflux system, outer membrane lipoprotein CmeC [K18139]
  oprB (I35_7887): multidrug efflux system outer membrane protein [K18139]
  I35_2677: efflux system outer membrane protein [K18139]
  I35_7756: RND efflux system, outer membrane lipoprotein CmeC [K18139]
  I35_5969: Outer membrane protein [K18139]
  I35_4845: Outer membrane protein [K18139]
  I35_4110: two-component regulatory system sensor kinase [K18143; EC 2.7.13.3]
  I35_4111: Two-component response regulator [K18144]
  I35_5970: Two component transcriptional regulator, winged helix family precursor [K18144]
  I35_4844: two component transcriptional regulator, winged helix family [K18144]
  adeA (I35_4847): putative multidrug efflux system protein [K18145]
  adeA (I35_5967): multidrug efflux system transport protein [K18145]
  adeB (I35_4846): RND efflux system, inner membrane transporter [K18146]
  adeB (I35_5968): RND efflux system, inner membrane transporter [K18146]
  I35_5165: Outer membrane protein tolC precursor [K12340]
  I35_5743: putative outer membrane protein [K12340]
  I35_6529: Multimodular transpeptidase-transglycosylase [K05366; EC 2.4.99.28, 3.4.16.4]
  I35_1944: Multimodular transpeptidase-transglycosylase [K05366; EC 2.4.99.28, 3.4.16.4]
  I35_6356: Multimodular transpeptidase-transglycosylase [K05366; EC 2.4.99.28, 3.4.16.4]
  mrcA (I35_0263): penicillin-binding protein 1A [K05366; EC 2.4.99.28, 3.4.16.4]
  I35_5343: Multimodular transpeptidase-transglycosylase [K05366; EC 2.4.99.28, 3.4.16.4]
  I35_5214: Cell division protein FtsI [Peptidoglycan synthetase] [K03587; EC 3.4.16.4]
  ftsI (I35_0407): Cell division protein FtsI [Peptidoglycan synthetase] [K03587; EC 3.4.16.4]
  I35_4298: Beta-lactamase class D [K17838; EC 3.5.2.6]

Modules complete in this genome
  Multidrug resistance, efflux pump AdeABC (M00649)
